AGORA2 Klebsiella variicola KV321 ZB100000, a genome-scale metabolic model of Klebsiella variicola KV321 ZB100000: subsystems with one or two reactions
Reactions are grouped by the subsystem they have in other AGORA2 strains.

Polycyclic aromatic hydrocarbon degradation
- 1-Hydroxy-2-naphthoate + 2 H+ + NADH + O2 -> 1,2-Naphthalenediol + CO2 + H2O + NAD+ in the cytoplasm. Salicylate hydroxylase (EC 1.14.13.1), encoded by A4A81_RS02415 or A4A81_RS03990.
- H+ + NADH + O2 + Salicylic acid, o-Hydroxybenzoic acid -> Catechol + CO2 + H2O + NAD+ in the cytoplasm. salicylate,NADH:oxygen oxidoreductase (1-hydroxylating, decarboxylating) (EC 1.14.13.1), encoded by A4A81_RS02415 or A4A81_RS03990.

Carbon fixation pathways in prokaryotes
- 3-hydroxypropanoyl-CoA(4-) <-> H2O + acryloyl-CoA(4-) in the cytoplasm. 3-Hydroxypropionyl-CoA hydro-lyase, encoded by A4A81_RS14800 or A4A81_RS25260.

Aminobenzoate degradation
- 4-nitrophenyl phosphate(2-) + H2O -> H+ + phosphate + 4-Hydroxynitrobenzene, p-Nitrophenol in the cytoplasm. 4-Nitrophenyl phosphate phosphohydrolase (EC 3.1.3.1, 3.1.3.2, 3.1.3.41), encoded by A4A81_RS18915.
- Benzamide + H2O -> benzoate + Ammonium in the cytoplasm. Acylamide aminohydrolase (EC 3.5.1.4), encoded by A4A81_RS20175 or A4A81_RS20690.

Methane metabolism
- formaldehyde + H2O + NAD+ -> Formate + 2 H+ + NADH in the cytoplasm. aldehyde dehydrogenase (formaldehyde, NAD) (EC 1.2.1.46), no gene assigned.

Transport, extracellular
- Benzamide [extracellular] <-> Benzamide [periplasm]. Benzamide diffusion extracellular to periplasm, no gene assigned.

Biosynthesis of siderophore group nonribosomal peptides
- H2O + Isochorismate -> 2,3-Dihydro-2,3-dihydroxybenzoate + Pyruvate in the cytoplasm. isochorismatase (EC 3.3.2.1), encoded by A4A81_RS20410 or A4A81_RS18960 or A4A81_RS15975.
- 2,3-Dihydro-2,3-dihydroxybenzoate + NAD+ <-> 2,3-Dihydroxybenzoate + H+ + NADH in the cytoplasm. 2,3-dihydro-2,3-dihydroxybenzoate dehydrogenase (EC 1.3.1.28), encoded by A4A81_RS20405.

Nucleotide sugar metabolism
- dTTP + D-Glucose 1-phosphate + H+ -> dTDP-glucose(2-) + Diphosphate in the cytoplasm. Glucose-1-Phosphate Thymidylyltransferase (EC 2.7.7.24), encoded by A4A81_RS25520.
- dTDP-glucose(2-) -> dTDP-4-dehydro-6-deoxy-alpha-D-glucose(2-) + H2O in the cytoplasm. DTDPglucose 4, 6-Dehydratase (EC 4.2.1.46), encoded by A4A81_RS26500 or A4A81_RS25525.

tRNA Charging
- L-Glutamyl-tRNA(Glu) + H+ + NADPH -> L-Glutamate 1-semialdehyde + NADP+ + tRNA (Glu) in the cytoplasm. glutamyl-tRNA reductase (EC 1.2.1.70), encoded by A4A81_RS09565.
- ATP + L-glutamate + tRNA (Glu) -> AMP + L-Glutamyl-tRNA(Glu) + Diphosphate in the cytoplasm. Glutamyl-tRNA synthetase (EC 6.1.1.17), encoded by A4A81_RS14940.

Miscellaneous
- CO2 + H2O <-> H+ + Bicarbonate in the cytoplasm. Carboxylic Acid Dissociation (EC 4.2.1.1), encoded by A4A81_RS23550 or A4A81_RS00515 or A4A81_RS10860.
- Hydrogen peroxide + methanol -> formaldehyde + 2 H2O in the cytoplasm. Peroxidase (Multiple Substrates) (EC 1.11.1.21, 1.11.1.6, 1.11.1.7), no gene assigned.

Drug metabolism
- ATP [cytoplasm] + H2O [cytoplasm] + potassium [periplasm] -> ADP [cytoplasm] + H+ [periplasm] + potassium [cytoplasm] + phosphate [cytoplasm]. H+/K+ Gastric/Non-Gastric P-ATPase And ABC ATPase, periplasmatic (EC 3.6.3.10, 3.6.3.12), no gene assigned.
- 2 H+ [periplasm] + NADH [cytoplasm] + NADP+ [cytoplasm] -> 2 H+ [cytoplasm] + NAD+ [cytoplasm] + NADPH [cytoplasm]. NAD(P) transhydrogenase, periplasmatic (EC 1.6.1.1), no gene assigned.

Squalene and cholesterol synthesis
- Isopentenyl diphosphate <-> Dimethylallyl diphosphate in the cytoplasm. Isopentenyl-Diphosphate D-Isomerase (EC 5.3.3.2), encoded by A4A81_RS05780.

Oxidative phosphorylation
- H2O + Diphosphate -> H+ + 2 phosphate in the cytoplasm. Inorganic Diphosphatase (EC 3.6.1.1), encoded by A4A81_RS24345 or A4A81_RS01320 or A4A81_RS11150.

Lipoate metabolism
- ATP + Lipoate <-> lipoyl-AMP(1-) + Diphosphate in the cytoplasm. RE1944 (EC 2.3.1.65), encoded by A4A81_RS22565 or A4A81_RS08285 or A4A81_RS22560.

Selenoamino acid metabolism
- ATP + H2O + Selenide -> AMP + phosphate + Selenophosphate in the cytoplasm. Selenophosphate Synthase (EC 2.7.9.3), encoded by A4A81_RS16445.